Pathway: Cysteine and methionine metabolism - Ogataea parapolymorpha
KEGG pathway opa00270
Organism: Ogataea parapolymorpha (Eukaryotes > Fungi > Ascomycetes > Pichiomycetes)
Projected from a reference pathway through KEGG orthologs, so not all of it need apply to this organism.
Class: Metabolism > Amino acid metabolism

[Methionine salvage pathway (module M00034, complete in this genome)]
(1) L-Methionine => S-Adenosyl-L-methionine. Orthophosphate + Diphosphate + S-Adenosyl-L-methionine <=> ATP + L-Methionine + H2O (R00177, EC 2.5.1.6). Catalysed by S-adenosylmethionine synthetase: HPODL_00414.
(2) S-Adenosyl-L-methionine => S-Adenosylmethioninamine. S-Adenosyl-L-methionine + H+ <=> S-Adenosylmethioninamine + CO2 (R00178, EC 4.1.1.50). Catalysed by S-adenosylmethionine decarboxylase: HPODL_04966.
(3) S-Adenosylmethioninamine => 5'-Methylthioadenosine. S-Adenosylmethioninamine + Putrescine <=> 5'-Methylthioadenosine + Spermidine (R01920, EC 2.5.1.16). Catalysed by spermidine synthase: HPODL_00624, HPODL_04967.
(4) 5'-Methylthioadenosine => 5-Methylthio-D-ribose. Reaction R01401. No gene is listed for this step.
(5) 5-Methylthio-D-ribose => S-Methyl-5-thio-D-ribose 1-phosphate. Reaction R04143. No gene is listed for this step.
Alternative to steps 4-5: 5'-Methylthioadenosine => S-Methyl-5-thio-D-ribose 1-phosphate. 5'-Methylthioadenosine + Orthophosphate <=> Adenine + S-Methyl-5-thio-D-ribose 1-phosphate (R01402, EC 2.4.2.28). Catalysed by 5'-methylthioadenosine phosphorylase: HPODL_03178.
(6) S-Methyl-5-thio-D-ribose 1-phosphate <=> S-Methyl-5-thio-D-ribulose 1-phosphate (R04420, EC 5.3.1.23). Catalysed by methylthioribose-1-phosphate isomerase: HPODL_00830.
(7) S-Methyl-5-thio-D-ribulose 1-phosphate => 2,3-Diketo-5-methylthiopentyl-1-phosphate. S-Methyl-5-thio-D-ribulose 1-phosphate <=> 2,3-Diketo-5-methylthiopentyl-1-phosphate + H2O (R07392, EC 4.2.1.109). Catalysed by methylthioribulose-1-phosphate dehydratase: HPODL_00704.
(8) 2,3-Diketo-5-methylthiopentyl-1-phosphate => 2-Hydroxy-3-keto-5-methylthiopentenyl-1-phosphate. Reaction R07393. No gene is listed for this step.
(9) 2-Hydroxy-3-keto-5-methylthiopentenyl-1-phosphate => 1,2-Dihydroxy-5-(methylthio)pent-1-en-3-one. Reaction R07394. No gene is listed for this step.
Alternative to steps 8-9: 2,3-Diketo-5-methylthiopentyl-1-phosphate => 1,2-Dihydroxy-5-(methylthio)pent-1-en-3-one. 2,3-Diketo-5-methylthiopentyl-1-phosphate + H2O <=> 1,2-Dihydroxy-5-(methylthio)pent-1-en-3-one + Orthophosphate (R07395, EC 3.1.3.77). Catalysed by enolase-phosphatase E1: HPODL_00559.
(10) 1,2-Dihydroxy-5-(methylthio)pent-1-en-3-one => 4-Methylthio-2-oxobutanoic acid. 1,2-Dihydroxy-5-(methylthio)pent-1-en-3-one + Oxygen <=> 4-Methylthio-2-oxobutanoic acid + Formate (R07364, EC 1.13.11.54). Catalysed by 1,2-dihydroxy-3-keto-5-methylthiopentene dioxygenase: HPODL_04453.
(11) 4-Methylthio-2-oxobutanoic acid => L-Methionine. Reaction R07396 or R12507. No gene is listed for this step.

[Methionine biosynthesis, aspartate => homoserine => methionine (module M00017, complete in this genome)]
(1) L-Aspartate => 4-Phospho-L-aspartate. ATP + L-Aspartate <=> ADP + 4-Phospho-L-aspartate (R00480, EC 2.7.2.4). Catalysed by aspartate kinase: HPODL_03909.
(2) 4-Phospho-L-aspartate => L-Aspartate 4-semialdehyde. L-Aspartate 4-semialdehyde + Orthophosphate + NADP+ <=> 4-Phospho-L-aspartate + NADPH + H+ (R02291, EC 1.2.1.11). Catalysed by aspartate-semialdehyde dehydrogenase: HPODL_04611.
(3) L-Aspartate 4-semialdehyde <=> L-Homoserine. L-Homoserine + NAD+ <=> L-Aspartate 4-semialdehyde + NADH + H+ (R01773, EC 1.1.1.3). Catalysed by homoserine dehydrogenase: HPODL_02574. Alternatively: L-Homoserine + NADP+ <=> L-Aspartate 4-semialdehyde + NADPH + H+ (R01775, EC 1.1.1.3). Catalysed by homoserine dehydrogenase: HPODL_02574.
(4) L-Homoserine <=> O-Succinyl-L-homoserine. Succinyl-CoA + L-Homoserine <=> CoA + O-Succinyl-L-homoserine (R01777, EC 2.3.1.46). Catalysed by homoserine O-acetyltransferase/O-succinyltransferase: HPODL_02823.
(5) O-Succinyl-L-homoserine => L-Cystathionine. O-Succinyl-L-homoserine + L-Cysteine <=> L-Cystathionine + Succinate (R03260, EC 2.5.1.48). Catalysed by cystathionine gamma-synthase: HPODL_01631.
(6) From the product of step 3: L-Homoserine => O-Phospho-L-homoserine. ATP + L-Homoserine <=> ADP + O-Phospho-L-homoserine (R01771, EC 2.7.1.39). Catalysed by homoserine kinase: HPODL_03176.
(7) O-Phospho-L-homoserine => L-Cystathionine. Reaction R13363. No gene is listed for this step.
(8) L-Cystathionine => L-Homocysteine. L-Cystathionine + H2O <=> L-Homocysteine + Ammonia + Pyruvate (R01286, EC 4.4.1.13). Catalysed by cysteine-S-conjugate beta-lyase: HPODL_01286.
(9) L-Homocysteine => L-Methionine. 5-Methyltetrahydropteroyltri-L-glutamate + L-Homocysteine <=> Tetrahydropteroyltri-L-glutamate + L-Methionine (R04405, EC 2.1.1.14). Catalysed by 5-methyltetrahydropteroyltriglutamate--homocysteine methyltransferase: HPODL_00855.

[Further reactions]
S-Adenosyl-L-homocysteine => L-Homocysteine. S-Adenosyl-L-homocysteine + H2O <=> Adenosine + L-Homocysteine (R00192, EC 3.13.2.1). Catalysed by adenosylhomocysteinase: HPODL_02927.
O-Acetyl-L-serine + Hydrogen sulfide => L-Cysteine. O-Acetyl-L-serine + Hydrogen sulfide <=> L-Cysteine + Acetate (R00897, EC 2.5.1.47). Catalysed by cysteine synthase: HPODL_04009, HPODL_05065, HPODL_02013.
1,2-Dihydroxy-5-(methylthio)pent-1-en-3-one => 3-(Methylthio)propanoate. 1,2-Dihydroxy-5-(methylthio)pent-1-en-3-one + Oxygen <=> 3-(Methylthio)propanoate + Formate + CO (R07363, EC 1.13.11.53). Catalysed by 1,2-dihydroxy-3-keto-5-methylthiopentene dioxygenase: HPODL_04453.
L-Homocysteine => L-Methionine. S-Methyl-L-methionine + L-Homocysteine <=> 2 L-Methionine (R11063, EC 2.1.1.10). Catalysed by homocysteine S-methyltransferase: HPODL_00793.
L-Homoserine => O-Acetyl-L-homoserine. Acetyl-CoA + L-Homoserine <=> CoA + O-Acetyl-L-homoserine (R01776, EC 2.3.1.31). Catalysed by homoserine O-acetyltransferase/O-succinyltransferase: HPODL_02823.
O-Acetyl-L-homoserine => L-Homocysteine. O-Acetyl-L-homoserine + Thiosulfate + Thioredoxin + H+ <=> L-Homocysteine + Sulfite + Thioredoxin disulfide + Acetate (R02026). Catalysed by cystathionine gamma-synthase: HPODL_01631.
O-Acetyl-L-homoserine => L-Cystathionine. O-Acetyl-L-homoserine + L-Cysteine <=> L-Cystathionine + Acetate (R03217, EC 2.5.1.48). Catalysed by cystathionine gamma-synthase: HPODL_01631.
O-Succinyl-L-homoserine => 2-Oxobutanoate. O-Succinyl-L-homoserine + H2O <=> 2-Oxobutanoate + Succinate + Ammonia (R00999, EC 2.5.1.48). Catalysed by cystathionine gamma-synthase: HPODL_01631.
2-Oxobutanoate <=> (S)-2-Aminobutanoate. (S)-2-Aminobutanoate + 2-Oxoglutarate <=> 2-Oxobutanoate + L-Glutamate (R10991, EC 2.6.1.42). Catalysed by branched-chain amino acid aminotransferase: HPODL_02942.
(S)-2-Aminobutanoate => gamma-L-Glutamyl-L-2-aminobutyrate. ATP + L-Glutamate + (S)-2-Aminobutanoate <=> ADP + Orthophosphate + gamma-L-Glutamyl-L-2-aminobutyrate (R10993, EC 6.3.2.2). Catalysed by glutamate---cysteine ligase catalytic subunit: HPODL_02265.
gamma-L-Glutamyl-L-2-aminobutyrate => Ophthalmate. ATP + gamma-L-Glutamyl-L-2-aminobutyrate + Glycine <=> ADP + Orthophosphate + Ophthalmate (R10994, EC 6.3.2.3). Catalysed by glutathione synthase: HPODL_00931.
O-Succinyl-L-homoserine => L-Homocysteine. O-Succinyl-L-homoserine + Hydrogen sulfide <=> L-Homocysteine + Succinate (R01288, EC 2.5.1.48). Catalysed by cystathionine gamma-synthase: HPODL_01631.
L-Cysteine <=> Pyruvate. L-Cysteine + H2O <=> Hydrogen sulfide + Pyruvate + Ammonia (R00782, EC 4.4.1.13). Catalysed by cysteine-S-conjugate beta-lyase: HPODL_01286.
L-Cysteine => 3-Sulfino-L-alanine. L-Cysteine + Oxygen <=> 3-Sulfino-L-alanine (R00893, EC 1.13.11.20). Catalysed by cysteine dioxygenase: HPODL_00800.
3-Sulfino-L-alanine => 3-Sulfinylpyruvate. 3-Sulfino-L-alanine + 2-Oxoglutarate <=> 3-Sulfinylpyruvate + L-Glutamate (R02619, EC 2.6.1.1). Catalysed by aspartate aminotransferase, cytoplasmic: HPODL_02844; aspartate aminotransferase, mitochondrial: HPODL_01819.
L-Cysteine <=> Mercaptopyruvate. L-Cysteine + 2-Oxoglutarate <=> Mercaptopyruvate + Glutamate (R00896, EC 2.6.1.1). Catalysed by aspartate aminotransferase, cytoplasmic: HPODL_02844; aspartate aminotransferase, mitochondrial: HPODL_01819.
L-Cysteate <=> 3-Sulfopyruvate. L-Cysteate + 2-Oxoglutarate <=> 3-Sulfopyruvate + L-Glutamate (R02433, EC 2.6.1.1). Catalysed by aspartate aminotransferase, cytoplasmic: HPODL_02844; aspartate aminotransferase, mitochondrial: HPODL_01819.
L-Cystine => Thiocysteine. L-Cystine + H2O <=> Pyruvate + Ammonia + Thiocysteine (R02408, EC 4.4.1.13). Catalysed by cysteine-S-conjugate beta-lyase: HPODL_01286.
O-Phospho-L-serine <=> 3-Phosphonooxypyruvate. O-Phospho-L-serine + 2-Oxoglutarate <=> 3-Phosphonooxypyruvate + L-Glutamate (R04173, EC 2.6.1.52). Catalysed by phosphoserine aminotransferase: HPODL_03897.
3-Phosphonooxypyruvate <=> 3-Phospho-D-glycerate. 3-Phospho-D-glycerate + NAD+ <=> 3-Phosphonooxypyruvate + NADH + H+ (R01513, EC 1.1.1.95). Catalysed by D-3-phosphoglycerate dehydrogenase / 2-oxoglutarate reductase: HPODL_05029.
O-Phospho-L-serine => L-Cysteine. O-Phospho-L-serine + Hydrogen sulfide <=> L-Cysteine + Orthophosphate (R07274, EC 2.5.1.47). Catalysed by cysteine synthase: HPODL_04009, HPODL_05065, HPODL_02013.
L-Methionine S-oxide => L-Methionine. L-Methionine + Thioredoxin disulfide + H2O <=> L-Methionine S-oxide + Thioredoxin (R02025, EC 1.8.4.14). Catalysed by L-methionine (R)-S-oxide reductase: HPODL_02917.
(2R)-3-Sulfolactate <=> 3-Sulfopyruvate. (2R)-3-Sulfolactate + NAD+ <=> 3-Sulfopyruvate + NADH + H+ (R07136, EC 1.1.1.37). Catalysed by malate dehydrogenase: HPODL_01502, HPODL_00710, HPODL_02341.

[Other genes on the map]
HPODL_01516: Aromatic/aminoadipate aminotransferase 1 [K00838; EC 2.6.1.57, 2.6.1.39, 2.6.1.27, 2.6.1.5]
HPODL_01574: aminoadipate aminotransferase [K00838; EC 2.6.1.57, 2.6.1.39, 2.6.1.27, 2.6.1.5]

[Modules complete in this genome]
Methionine salvage pathway (M00034)
Methionine biosynthesis, aspartate => homoserine => methionine (M00017)
